Organism: Xenopus tropicalis

Receptors in cell-cell communication lists:
fzd10: listed by ConnectomeDB2025; inferred from the human pair; PMID 28733458
fzd4: listed by ConnectomeDB2025; inferred from the human pair; PMID 28733458
fzd5: listed by ConnectomeDB2025; inferred from the human pair; PMID 28733458, 30978219
fzd6: listed by ConnectomeDB2025; inferred from the human pair; PMID 24873871
fzd8: listed by ConnectomeDB2025; inferred from the human pair; PMID 20093360, 28733458
lrp5: listed by ConnectomeDB2025; inferred from the human pair; PMID 22433869
lrp6: listed by ConnectomeDB2025; inferred from the human pair; PMID 20093360

Ligand: wnt9b